Organism: Pinus taeda

Inferred computationally, by protein orthology, from the curated rice pathway; names of forms and residue numbers follow that pathway's proteins.

Steps, following the curated links (steps without a link are placed after those that make their inputs):

(1) Glycine hydroxymethyltransferase II
Inputs: 5,10-methylene-THF + Gly + H2O
Outputs: L-Ser + THF
Takes place in: cytosol
Where:
  5,10-methylene-THF = (6R)-5,10-methylenetetrahydrofolic acid
  Gly = glycine zwitterion
  L-Ser = L-serine zwitterion
  THF = (6S)-5,6,7,8-tetrahydrofolate(2-)
Follows, from another pathway: dihydrofolate reductase

(2) Formate--tetrahydrofolate ligase
Inputs: THF + ATP + HCOOH
Outputs: ADP + Pi + 10-formyl-THF
Takes place in: cytosol
Enzyme or catalyst: PITA_000004820-RA, formate-tetrahydrofolate ligase activity (EC 6.3.4.3)
Where:
  HCOOH = formate
  10-formyl-THF = 10-formyltetrahydrofolate(2-)
Follows, from another pathway: Glycine hydroxymethyltransferase
Leads to: step 3

(3) an N10-formyl-tetrahydrofolate+L-glutamate+ATP->an N10-formyl-tetrahydrofolate+ADP+phosphate
Inputs: an N10-formyl-tetrahydrofolate + L-Glu + ATP
Outputs: an N10-formyl-tetrahydrofolate + ADP + Pi
Takes place in: cytosol
Enzyme or catalyst: tetrahydrofolate synthase, tetrahydrofolylpolyglutamate synthase activity (EC 6.3.2.17)
Where:
  L-Glu = L-glutamate(1-)
  tetrahydrofolate synthase = any of Homologues of folylpolyglutamate synthetase (LOC_OS10G35940.1), Homologues of Mur ligase family protein (LOC_OS10G40130.1)
  Homologues of folylpolyglutamate synthetase (LOC_OS10G35940.1) = any of PITA_000012092-RA, PITA_000012090-RA
  Homologues of Mur ligase family protein (LOC_OS10G40130.1) = any of PITA_000013849-RA, PITA_000041561-RA

(4) folylpolyglutamate synthetase
Inputs: ATP + a tetrahydrofolate polyglutamate + L-Glu
Outputs: ADP + Pi + a tetrahydrofolate polyglutamate
Takes place in: cytosol
Enzyme or catalyst: tetrahydrofolate synthase, tetrahydrofolylpolyglutamate synthase activity (EC 6.3.2.17)
Follows, from another pathway: Glycine hydroxymethyltransferase; dihydrofolate reductase

(5) a 5,10-methylene-tetrahydrofolate+L-glutamate+ATP->a 5,10-methylene-tetrahydrofolate+phosphate+ADP
Inputs: 5,10-methylenetetrahydrofolate(2-) + L-Glu + ATP
Outputs: 5,10-methylenetetrahydrofolate(2-) + Pi + ADP
Takes place in: cytosol
Enzyme or catalyst: tetrahydrofolate synthase, tetrahydrofolylpolyglutamate synthase activity (EC 6.3.2.17)
Where:
  5,10-methylenetetrahydrofolate(2-) = (6R)-5,10-methylenetetrahydrofolate(2-)
Follows, from another pathway: Glycine hydroxymethyltransferase

Genes (5): PITA_000004820-RA, PITA_000012090-RA, PITA_000012092-RA, PITA_000013849-RA, PITA_000041561-RA

These steps make up the pathway: Folate polyglutamylation I
Plant Reactome R-PTA-1119617; GO: tetrahydrofolylpolyglutamate biosynthetic process (GO:0046901)

Parent pathway: Cofactor biosyntheses